EMBL GEMs Rhodoblastus acidophilus DSM 137: Vitamins and Cofactor Biosynthesis
Organism: Rhodoblastus acidophilus DSM 137
7 reactions and 5 genes.
The model file names no subsystems; reactions are grouped by the subsystem or pathway that their identifiers have in BiGG, VMH, KEGG or MetaCyc, so a group may be only a fragment of its pathway.

1. Acyl Carrier Protein Synthase (ACPS), EC 3.6.1.-
   CoA + H2O → 2 H+ + Pantetheine 4'-phosphate + Adenosine 3',5'-bisphosphate  (cytosol)
   Genes: WP_088521447.1

2. Hydroxymethylpyrimidine kinase (CTP) (HMPK2)
   4-Amino-5-hydroxymethyl-2-methylpyrimidine + CTP → 4-Amino-2-methyl-5-phosphomethylpyrimidine + CDP + H+  (cytosol)
   Genes: WP_088519862.1

3. Hydroxymethylpyrimidine kinase (UTP) (HMPK3)
   4-Amino-5-hydroxymethyl-2-methylpyrimidine + UTP → 4-Amino-2-methyl-5-phosphomethylpyrimidine + H+ + UDP  (cytosol)
   Genes: WP_088519862.1

4. Hydroxymethylpyrimidine kinase (GTP) (HMPK4)
   4-Amino-5-hydroxymethyl-2-methylpyrimidine + GTP → 4-Amino-2-methyl-5-phosphomethylpyrimidine + GDP + H+  (cytosol)
   Genes: WP_088519862.1

5. Phosphopantothenate-cysteine ligase (PPNCL), EC 6.3.2.5
   D-4'-Phosphopantothenate + CTP + L-Cysteine → N-((R)-4-Phosphopantothenoyl)-L-cysteine + CDP + H+ + Phosphate  (cytosol)
   Genes: WP_088520905.1

6. Oxygen Independent coproporphyrinogen-III oxidase (CPPPGOAN2)
   2 S-Adenosyl-L-methionine + Coproporphyrinogen III + 2 NADPH + 2 Ferredoxin (oxidized form 4:2) → 2 CO2 + 2 5'-Deoxyadenosine + 2 H+ + 2 L-Methionine + 2 NADP+ + Protoporphyrinogen IX + 2 Ferredoxin (reduced form 4:2)  (cytosol)
   Genes: WP_088521614.1

7. 2C-methyl-D-erythritol 2,4 cyclodiphosphate dehydratase (MECDPDH4)
   2-C-methyl-D-erythritol 2,4-cyclodiphosphate + H+ + Ferredoxin (reduced form 4:2) → 1-hydroxy-2-methyl-2-(E)-butenyl 4-diphosphate + H2O + Ferredoxin (oxidized form 4:2)  (cytosol)
   Genes: WP_088520805.1